MapMan bin: Coenzyme metabolism > tetrahydrofolate metabolism > tetrahydrofolate (THF) interconversions > 5-formyl-THF cycloligase
Species: Chenopodium quinoa
Database: MapMan bin assignment (PLAZA 5.0)
Identifier: 7.5.7.5
Parent bin: Coenzyme metabolism > tetrahydrofolate metabolism > tetrahydrofolate (THF) interconversions

Genes assigned to this bin (3):
- LOC110700488 (5-formyltetrahydrofolate cyclo-ligase, mitochondrial-like)
- AUR62021779
- AUR62021780
